A KEGG organism pathway
Organism: Marinibacterium sp. SX1 (Prokaryotes > Bacteria > Alphaproteobacteria > Marinibacterium)
Projected from a reference pathway through KEGG orthologs, so not all of it need apply to this organism.
Only part of this genome's gene assignments is listed here.

## Reactions
  (R)-Methylmalonyl-CoA <=> Succinyl-CoA (R00833, EC 5.4.99.2). Catalysed by methylmalonyl-CoA mutase: scpA (ACK3BB_18095).
  Propanoyl-CoA <=> Propionyladenylate. Propionyladenylate + CoA <=> AMP + Propanoyl-CoA (R00926, EC 6.2.1.1, 6.2.1.17). Catalysed by acetyl-CoA synthetase: acs (ACK3BB_14910); propionyl-CoA synthetase: prpE (ACK3BB_08655).
  Propionyladenylate <=> Propanoate. ATP + Propanoate <=> Diphosphate + Propionyladenylate (R01354, EC 6.2.1.1, 6.2.1.17). Catalysed by acetyl-CoA synthetase: acs; propionyl-CoA synthetase: prpE.
  Enzyme N6-(dihydrolipoyl)lysine => Enzyme N6-(lipoyl)lysine. Enzyme N6-(dihydrolipoyl)lysine + NAD+ <=> Enzyme N6-(lipoyl)lysine + NADH + H+ (R07618, EC 1.8.1.4). Catalysed by dihydrolipoyl dehydrogenase: lpdA (ACK3BB_15415), lpdA (ACK3BB_20320).
  Propenoyl-CoA => Propanoyl-CoA. Propanoyl-CoA + NADP+ <=> Propenoyl-CoA + NADPH + H+ (R00919, EC 1.3.1.-). Catalysed by acrylyl-CoA reductase (NADPH): acuI (ACK3BB_11370).
  Acetyl-CoA => Malonyl-CoA. ATP + Acetyl-CoA + HCO3- <=> ADP + Orthophosphate + Malonyl-CoA (R00742, EC 6.4.1.2). Catalysed by acetyl-CoA carboxylase, biotin carboxylase subunit: accC (ACK3BB_12405); acetyl-CoA carboxylase carboxyl transferase subunit beta: accD (ACK3BB_01990).
  Succinate <=> Succinyl-CoA. ATP + Succinate + CoA <=> ADP + Orthophosphate + Succinyl-CoA (R00405, EC 6.2.1.5). Catalysed by succinyl-CoA synthetase alpha subunit: sucD (ACK3BB_20295), sucD (ACK3BB_22060); succinyl-CoA synthetase beta subunit: sucC (ACK3BB_20285), sucC (ACK3BB_22065).

Name of this pathway: Propanoate metabolism - Marinibacterium sp. SX1
KEGG pathway masx00640
Class: Metabolism > Carbohydrate metabolism
